Type VII secretion system in Gryllotalpicola protaetiae 2DFW10M-5

Genome GCF_003627055.1 (Actinomycetota); 1 of 11 orthologous groups present.

- EspF, Type VII secretion-associated protein EspF (COG6053): D7I44_RS05720 (WP_120788606.1, 477 aa)
Not found in this genome: EccA (COG1223), EccB (COG6049), EccC (COG6062), EccE (COG6050), EspE (COG6052), EspG (COG6054), EspH (COG6055), EspJ (COG6056), EspK (COG6057), EssA (COG6051)
